MapMan bin: Coenzyme metabolism > coenzyme A biosynthesis > pantothenate biosynthesis > ketopantoate hydroxymethyltransferase
Species: Calamus simplicifolius
Database: MapMan bin assignment (PLAZA 5.0)
Identifier: 7.4.1.1
Parent bin: Coenzyme metabolism > coenzyme A biosynthesis > pantothenate biosynthesis

Genes assigned to this bin (13):
CALSI_Maker00000911, CALSI_Maker00007466, CALSI_Maker00007672, CALSI_Maker00017355, CALSI_Maker00018562, CALSI_Maker00020777, CALSI_Maker00022148, CALSI_Maker00026645, CALSI_Maker00032800, CALSI_Maker00039737, CALSI_Maker00046665, CALSI_Maker00048940, CALSI_Maker00048997
